# Cell wall organisation > cutin and suberin > cutin polyester biosynthesis > cutin synthase (CD)

Organism: Allium sativum
Source: MapMan bin assignment (PLAZA 5.0)

Genes assigned to this bin (6):
- Asa0G04097
- Asa2G06474
- Asa5G03514
- Asa7G01661
- Asa7G01664
- Asa7G07745

Identifier: 21.9.5.2
Parent bin: Cell wall organisation > cutin and suberin > cutin polyester biosynthesis
